A KEGG organism pathway
Organism: Morus notabilis (Eukaryotes > Plants > Eudicots > Mulberry family)
The steps and any description are KEGG's general ones. This genome's genes are matched to them by orthology.
Only part of this genome's gene assignments is listed here.

Reactions:
Lactosylceramide => Globotriaosylceramide. UDP-D-galactose + Lactosylceramide <=> UDP + Globotriaosylceramide (R05960, EC 2.4.1.228). Catalysed by lactosylceramide 4-alpha-galactosyltransferase: 21395346, 21398673, 21398676.
Globotriaosylceramide => Lactosylceramide. H2O + Globotriaosylceramide <=> D-Galactose + Lactosylceramide (R05961, EC 3.2.1.22). Catalysed by alpha-galactosidase: 21387791, 21394497, 21395362, 21405832.
Globoside => Globotriaosylceramide. H2O + Globoside <=> N-Acetyl-D-galactosamine + Globotriaosylceramide (R05963, EC 3.2.1.52). Catalysed by hexosaminidase: 21387269, 21388111, 21408118.
Globoside => IV4-alpha-Gal-Gb4Cer. UDP-D-galactose + Globoside <=> UDP + IV4-alpha-Gal-Gb4Cer (R11376, EC 2.4.1.228). Catalysed by lactosylceramide 4-alpha-galactosyltransferase: 21395346, 21398673, 21398676.
NORint => NOR2 antigen. UDP-D-galactose + NORint <=> UDP + NOR2 antigen (R11377, EC 2.4.1.228). Catalysed by lactosylceramide 4-alpha-galactosyltransferase: 21395346, 21398673, 21398676.

This pathway is Glycosphingolipid biosynthesis - globo and isoglobo series - Morus notabilis.
KEGG pathway mnt00603
Class: Metabolism > Glycan biosynthesis and metabolism
